A KEGG organism pathway
Organism: Ottowia testudinis (Prokaryotes > Bacteria > Betaproteobacteria > Ottowia)
Projected from a reference pathway through KEGG orthologs, so not all of it need apply to this organism.

Reaction sequence 1
Step 1: D-Glucose 1-phosphate => dTDP-glucose. dTTP + D-Glucose 1-phosphate <=> Diphosphate + dTDP-glucose (R02328, EC 2.7.7.24). Catalysed by glucose-1-phosphate thymidylyltransferase: rfbA (J1M35_18820).
Step 2: dTDP-glucose => dTDP-4-oxo-6-deoxy-D-glucose. dTDP-glucose <=> dTDP-4-oxo-6-deoxy-D-glucose + H2O (R06513, EC 4.2.1.46). Catalysed by dTDP-glucose 4,6-dehydratase: rfbB (J1M35_18830).
Step 3: dTDP-4-oxo-6-deoxy-D-glucose <=> dTDP-4-dehydro-beta-L-rhamnose (R06514, EC 5.1.3.13). Catalysed by dTDP-4-dehydrorhamnose 3,5-epimerase: rfbC (J1M35_18815).
Step 4: dTDP-4-dehydro-beta-L-rhamnose => dTDP-L-rhamnose. dTDP-L-rhamnose + NADP+ <=> dTDP-4-dehydro-beta-L-rhamnose + NADPH + H+ (R02777, EC 1.1.1.133). Catalysed by dTDP-4-dehydrorhamnose reductase: rfbD (J1M35_18825).

Reaction sequence 2 (genes listed for only part of it)
Step 1: D-Ribulose 5-phosphate <=> D-Arabinose 5-phosphate. D-Arabinose 5-phosphate <=> D-Ribulose 5-phosphate (R01530, EC 5.3.1.13). Catalysed by arabinose-5-phosphate isomerase: J1M35_20460.
Step 2: D-Arabinose 5-phosphate => 3-Deoxy-D-manno-octulosonate 8-phosphate. 3-Deoxy-D-manno-octulosonate 8-phosphate + Orthophosphate <=> Phosphoenolpyruvate + D-Arabinose 5-phosphate + H2O (R03254, EC 2.5.1.55). Catalysed by 2-dehydro-3-deoxyphosphooctonate aldolase (KDO 8-P synthase): kdsA (J1M35_09480).
Step 3: 3-Deoxy-D-manno-octulosonate 8-phosphate => 3-Deoxy-D-manno-octulosonate. Reaction R03350. No gene is listed for this step.
Step 4: 3-Deoxy-D-manno-octulosonate => CMP-3-deoxy-D-manno-octulosonate. CTP + 3-Deoxy-D-manno-octulosonate <=> Diphosphate + CMP-3-deoxy-D-manno-octulosonate (R03351, EC 2.7.7.38). Catalysed by 3-deoxy-manno-octulosonate cytidylyltransferase (CMP-KDO synthetase): kdsB (J1M35_16750).

Reaction sequence 3 (genes listed for only part of it)
Step 1: Sedoheptulose 7-phosphate <=> D-glycero-alpha-D-manno-Heptose 7-phosphate (R09769, EC 5.3.1.28). Catalysed by D-sedoheptulose 7-phosphate isomerase: J1M35_19355.
Step 2: D-glycero-alpha-D-manno-Heptose 7-phosphate => D-glycero-alpha-D-manno-Heptose 1,7-bisphosphate. Reaction R09770. No gene is listed for this step.
Step 3: D-glycero-alpha-D-manno-Heptose 1,7-bisphosphate => D-glycero-alpha-D-manno-Heptose 1-phosphate. D-glycero-alpha-D-manno-Heptose 1,7-bisphosphate + H2O <=> D-glycero-alpha-D-manno-Heptose 1-phosphate + Orthophosphate (R09771, EC 3.1.3.83). Catalysed by D-glycero-D-manno-heptose 1,7-bisphosphate phosphatase: gmhB (J1M35_20225).
Step 4: D-glycero-alpha-D-manno-Heptose 1-phosphate => GDP-D-glycero-alpha-D-manno-heptose. Reaction R09772. No gene is listed for this step.

Further reactions
  UDP-glucose => UDP-glucuronate. UDP-glucose + H2O + 2 NAD+ <=> UDP-glucuronate + 2 NADH + 2 H+ (R00286, EC 1.1.1.22). Catalysed by UDPglucose 6-dehydrogenase: J1M35_20135.
  Sedoheptulose 7-phosphate <=> D-glycero-beta-D-manno-Heptose 7-phosphate (R05645, EC 5.3.1.28). Catalysed by D-sedoheptulose 7-phosphate isomerase: J1M35_19355.
  D-glycero-beta-D-manno-Heptose 1,7-bisphosphate => D-glycero-beta-D-manno-Heptose 1-phosphate. D-glycero-beta-D-manno-Heptose 1,7-bisphosphate + H2O <=> D-glycero-beta-D-manno-Heptose 1-phosphate + Orthophosphate (R05647, EC 3.1.3.82). Catalysed by D-glycero-D-manno-heptose 1,7-bisphosphate phosphatase: gmhB.
  CDP-4-dehydro-6-deoxy-D-glucose => CDP-4-dehydro-3,6-dideoxy-D-glucose. CDP-4-dehydro-3,6-dideoxy-D-glucose + NAD+ + H2O <=> CDP-4-dehydro-6-deoxy-D-glucose + NADH + H+ (R03391, EC 1.17.1.1). Catalysed by CDP-4-dehydro-6-deoxyglucose reductase, E3: J1M35_14335.
  CDP-4-dehydro-6-deoxy-D-glucose => CDP-4-dehydro-3,6-dideoxy-D-glucose. CDP-4-dehydro-3,6-dideoxy-D-glucose + NADP+ + H2O <=> CDP-4-dehydro-6-deoxy-D-glucose + NADPH + H+ (R03392, EC 1.17.1.1). Catalysed by CDP-4-dehydro-6-deoxyglucose reductase, E3: J1M35_14335.
  D-Glucose 1-phosphate <=> UDP-glucose. UTP + D-Glucose 1-phosphate <=> Diphosphate + UDP-glucose (R00289, EC 2.7.7.9). Catalysed by UTP--glucose-1-phosphate uridylyltransferase: galU (J1M35_14295).
  N-Acetyl-alpha-D-glucosamine 1-phosphate => UDP-N-acetyl-alpha-D-glucosamine. UTP + N-Acetyl-alpha-D-glucosamine 1-phosphate <=> Diphosphate + UDP-N-acetyl-alpha-D-glucosamine (R00416, EC 2.7.7.23). Catalysed by bifunctional UDP-N-acetylglucosamine pyrophosphorylase / glucosamine-1-phosphate N-acetyltransferase: glmU (J1M35_17365).

The pathway described above: O-Antigen nucleotide sugar biosynthesis - Ottowia testudinis
KEGG pathway otd00541
Class: Metabolism > Glycan biosynthesis and metabolism

Modules complete in this genome
  dTDP-L-Rha biosynthesis, Glc-1P => dTDP-L-Rha (M00793)
